Protein glycosylation in Conexivisphaera calida

Class: Protein modification. Proteins placed by automatic annotation (unreviewed entries).

Other members. Genes: NAS2_1502 (A0A4P2VI77)
